Lipoprotein biosynthesis (signal peptide cleavage) in Nesterenkonia aurantiaca

Class: Protein modification. Proteins placed by automatic annotation (unreviewed entries).

Other members. Genes: lspA (EV640_105130, A0A4R7G3G7)
